Hypericibacter-adhaerens (paromita98/RECONSTRUCTION-OF-GENOME-SCALE-METABOLIC-MODEL): cyanide detoxification I
Organism: Hypericibacter adhaerens
3 reactions.

reaction | equation | compartment | EC | gene rule | PMID
Cysteine hydrogen-sulfide-lyase (adding HCN) | HCN + Cysteine ⇌ H+ + H2S + L-3-Cyanoalanine | cytosol | 4.4.1.9 | - | -
L-cysteine hydrogen-sulfide-lyase (adding HCN) | L-Cysteine + HCN → H+ + H2S + L-3-Cyanoalanine | cytosol | 4.4.1.9 | - | -
Cysteine hydrogen-sulfide-lyase (adding HCN) | HCN + D-Cysteine → H+ + H2S + L-3-Cyanoalanine | cytosol | 4.4.1.9 | - | -